Organism: Setaria viridis
Source: MapMan bin assignment (PLAZA 5.0)

Genes assigned to this bin (1):
- LOC117851445 (large ribosomal subunit protein bL35c)

MapMan bin: Protein biosynthesis > organelle machinery > plastidial ribosome > large ribosomal subunit proteome > component psRPL35
Identifier: 17.7.2.1.30
Parent bin: Protein biosynthesis > organelle machinery > plastidial ribosome > large ribosomal subunit proteome
